# Polyamine metabolism > spermidine biosynthesis > spermine synthase

Organism: Cucumis sativus L.
Source: MapMan bin assignment (PLAZA 5.0)

Genes assigned to this bin (2):
- CsaV3_3G028000
- CsaV3_5G000580

Identifier: 8.2.3
Parent bin: Polyamine metabolism > spermidine biosynthesis
